Cell cycle organisation > DNA replication > maturation > auxiliary factor (JHS1/DNA2)
Lotus japonicus, MapMan bin assignment (PLAZA 5.0)

Identifier: 13.2.4.4
Parent bin: Cell cycle organisation > DNA replication > maturation

Genes assigned to this bin (1):
- Lj1g0025017
